EMBL GEMs Geobacillus thermoleovorans KCTC 3570: Glycerophospholipid metabolism
Organism: Geobacillus thermoleovorans KCTC 3570
101 reactions and 12 genes.
The model file names no subsystems; reactions are grouped by the subsystem or pathway that their identifiers have in BiGG, VMH, KEGG or MetaCyc, so a group may be only a fragment of its pathway.

reaction | equation | compartment | EC | gene rule | PMID
Acyl-(acyl carrier protein):phosphate acyltransferase (C12:0) | Dodecanoyl-ACP (n-C12:0ACP) + H+ + Phosphate → Acyl carrier protein + Dodecanoly-phosphate (n-C12:0) | cytosol | - | plsX [WP_011230688_1] | -
Acyl-phosphate:glycerol-3-phosphate acyltransferase (C12:0) | Dodecanoly-phosphate (n-C12:0) + Glycerol 3-phosphate → 1-dodecanoyl-sn-glycerol 3-phosphate + H+ + Phosphate | cytosol | - | plsY [WP_011231258_1] | -
1-tetradecanoyl-sn-glycerol 3-phosphate O-acyltransferase (n-C12:0) | 1-dodecanoyl-sn-glycerol 3-phosphate + Dodecanoyl-ACP (n-C12:0ACP) → Acyl carrier protein + 1,2-didodecanoyl-sn-glycerol 3-phosphate | cytosol | 2.3.1.51 | - | -
CDP-diacylglycerol synthetase (n-C12:0) | CTP + H+ + 1,2-didodecanoyl-sn-glycerol 3-phosphate → CDP-1,2-didodecanoylglycerol + Diphosphate | cytosol | 2.7.7.41 | GT3570_RS13470 [WP_011232221_1] | -
Phosphatidylserine syntase (n-C12:0) | CDP-1,2-didodecanoylglycerol + L-Serine → CMP + H+ + Phosphatidylserine (didodecanoyl, n-C12:0) | cytosol | 2.7.8.8 | pssA [WP_014196390_1] | -
Phosphatidylserine decarboxylase (n-C12:0) | H+ + Phosphatidylserine (didodecanoyl, n-C12:0) → CO2 + Phosphatidylethanolamine (didodecanoyl, n-C12:0) | cytosol | 4.1.1.65 | - | -
Acylphosphatase (C12:0) | Dodecanoly-phosphate (n-C12:0) + H2O → Dodecanoate (n-C12:0) + 2 H+ + Phosphate | cytosol | - | GT3570_RS02030 [WP_011229915_1] | -
Acyl-(acyl carrier protein):phosphate acyltransferase (C14:0) | H+ + Myristoyl-ACP (n-C14:0ACP) + Phosphate → Acyl carrier protein + Tetradecanoyl-phosphate (n-C14:0) | cytosol | - | plsX [WP_011230688_1] | -
Acyl-phosphate:glycerol-3-phosphate acyltransferase (C14:0) | Glycerol 3-phosphate + Tetradecanoyl-phosphate (n-C14:0) → 1-tetradecanoyl-sn-glycerol 3-phosphate + H+ + Phosphate | cytosol | - | plsY [WP_011231258_1] | -
1-tetradecanoyl-sn-glycerol 3-phosphate O-acyltransferase (n-C14:0) | 1-tetradecanoyl-sn-glycerol 3-phosphate + Myristoyl-ACP (n-C14:0ACP) → Acyl carrier protein + 1,2-ditetradecanoyl-sn-glycerol 3-phosphate | cytosol | 2.3.1.51 | - | -
CDP-diacylglycerol synthetase (n-C14:0) | CTP + H+ + 1,2-ditetradecanoyl-sn-glycerol 3-phosphate → CDP-1,2-ditetradecanoylglycerol + Diphosphate | cytosol | 2.7.7.41 | GT3570_RS13470 [WP_011232221_1] | -
Phosphatidylserine syntase (n-C14:0) | CDP-1,2-ditetradecanoylglycerol + L-Serine → CMP + H+ + Phosphatidylserine (ditetradecanoyl, n-C14:0) | cytosol | - | pssA [WP_014196390_1] | -
Phosphatidylserine decarboxylase (n-C14:0) | H+ + Phosphatidylserine (ditetradecanoyl, n-C14:0) → CO2 + Phosphatidylethanolamine (ditetradecanoyl, n-C14:0) | cytosol | - | - | -
Phosphatidate phosphatase (n-C14:0) | H2O + 1,2-ditetradecanoyl-sn-glycerol 3-phosphate → 1,2-Diacyl-sn-glycerol (ditetradecanoyl, n-C14:0) + Phosphate | cytosol | - | - | -
Diacylglycerol kinase (n-C14:0) | 1,2-Diacyl-sn-glycerol (ditetradecanoyl, n-C14:0) + ATP → ADP + H+ + 1,2-ditetradecanoyl-sn-glycerol 3-phosphate | cytosol | - | GT3570_RS01735 [WP_011229846_1] or GT3570_RS12080 [WP_011231970_1] | -
Acylphosphatase (C14:0) | H2O + Tetradecanoyl-phosphate (n-C14:0) → 2 H+ + Phosphate + Tetradecanoate (n-C14:0) | cytosol | - | GT3570_RS02030 [WP_011229915_1] | -
Acyl-(acyl carrier protein):phosphate acyltransferase (C14:1) | H+ + Phosphate + Cis-tetradec-7-enoyl-[acyl-carrier protein] (n-C14:1) → Acyl carrier protein + Tetradecanoyl-phosphate (n-C14:1) | cytosol | - | plsX [WP_011230688_1] | -
Acyl-phosphate:glycerol-3-phosphate acyltransferase (C14:1) | Glycerol 3-phosphate + Tetradecanoyl-phosphate (n-C14:1) → 1-tetradec-7-enoyl-sn-glycerol 3-phosphate + H+ + Phosphate | cytosol | - | plsY [WP_011231258_1] | -
1-tetradec-7-enoyl-sn-glycerol 3-phosphate O-acyltransferase (n-C14:1) | 1-tetradec-7-enoyl-sn-glycerol 3-phosphate + Cis-tetradec-7-enoyl-[acyl-carrier protein] (n-C14:1) → Acyl carrier protein + 1,2-ditetradec-7-enoyl-sn-glycerol 3-phosphate | cytosol | 2.3.1.51 | - | -
Acylphosphatase (C14:1) | H2O + Tetradecanoyl-phosphate (n-C14:1) → 2 H+ + Phosphate + Tetradecenoate (n-C14:1) | cytosol | - | GT3570_RS02030 [WP_011229915_1] | -
2-acyl-glycerophospho-ethanolamine acyltransferase (n-C14:1) | 2-Acyl-sn-glycero-3-phosphoethanolamine (n-C14:1) + ATP + Tetradecenoate (n-C14:1) → AMP + Phosphatidylethanolamine (ditetradec-7-enoyl, n-C14:1) + Diphosphate | cytosol | - | - | -
Acyl-(acyl carrier protein):phosphate acyltransferase (C16:0) | H+ + Palmitoyl-ACP (n-C16:0ACP) + Phosphate → Acyl carrier protein + Hexadecanoyl-phosphate (n-C16:0) | cytosol | - | plsX [WP_011230688_1] | -
Acyl-phosphate:glycerol-3-phosphate acyltransferase (C16:0) | Glycerol 3-phosphate + Hexadecanoyl-phosphate (n-C16:0) → 1-hexadecanoyl-sn-glycerol 3-phosphate + H+ + Phosphate | cytosol | - | plsY [WP_011231258_1] | -
1-hexadecanoyl-sn-glycerol 3-phosphate O-acyltransferase (n-C16:0) | 1-hexadecanoyl-sn-glycerol 3-phosphate + Palmitoyl-ACP (n-C16:0ACP) → Acyl carrier protein + 1,2-dihexadecanoyl-sn-glycerol 3-phosphate | cytosol | 2.3.1.51 | GT3570_RS10605 [WP_011231710_1] | -
CDP-diacylglycerol synthetase (n-C16:0) | CTP + H+ + 1,2-dihexadecanoyl-sn-glycerol 3-phosphate → CDP-1,2-dihexadecanoylglycerol + Diphosphate | cytosol | 2.7.7.41 | GT3570_RS13470 [WP_011232221_1] | -
CDPPT160 | CDP-1,2-dihexadecanoylglycerol + Myo-Inositol → CMP + H+ + Phosphatidyl 1D myo inositol | cytosol | - | - | -
Phosphatidylserine syntase (n-C16:0) | CDP-1,2-dihexadecanoylglycerol + L-Serine → CMP + H+ + Phosphatidylserine (dihexadecanoyl, n-C16:0) | cytosol | 2.7.8.8 | pssA [WP_014196390_1] | -
Phosphatidylserine decarboxylase (n-C16:0) | H+ + Phosphatidylserine (dihexadecanoyl, n-C16:0) → CO2 + Phosphatidylethanolamine (dihexadecanoyl, n-C16:0) | cytosol | 4.1.1.65 | - | -
Acylphosphatase (C16:0) | H2O + Hexadecanoyl-phosphate (n-C16:0) → 2 H+ + Hexadecanoate (n-C16:0) + Phosphate | cytosol | - | GT3570_RS02030 [WP_011229915_1] | -
Acyl-(acyl carrier protein):phosphate acyltransferase (C16:1) | H+ + Cis-hexadec-9-enoyl-[acyl-carrier protein] (n-C16:1) + Phosphate → Acyl carrier protein + Hexadecanoyl-phosphate (n-C16:1) | cytosol | - | plsX [WP_011230688_1] | -
Acyl-phosphate:glycerol-3-phosphate acyltransferase (C16:1) | Glycerol 3-phosphate + Hexadecanoyl-phosphate (n-C16:1) → 1-hexadec-9-enoyl-sn-glycerol 3-phosphate + H+ + Phosphate | cytosol | - | plsY [WP_011231258_1] | -
1-hexadec-7-enoyl-sn-glycerol 3-phosphate O-acyltransferase (n-C16:1) | 1-hexadec-9-enoyl-sn-glycerol 3-phosphate + Cis-hexadec-9-enoyl-[acyl-carrier protein] (n-C16:1) → Acyl carrier protein + 1,2-dihexadec-9-enoyl-sn-glycerol 3-phosphate | cytosol | 2.3.1.51 | GT3570_RS10605 [WP_011231710_1] | -
CDP-diacylglycerol synthetase (n-C16:1) | CTP + H+ + 1,2-dihexadec-9-enoyl-sn-glycerol 3-phosphate → CDP-1,2-dihexadec-9-enoylglycerol + Diphosphate | cytosol | 2.7.7.41 | GT3570_RS13470 [WP_011232221_1] | -
Phosphatidylserine syntase (n-C16:1) | CDP-1,2-dihexadec-9-enoylglycerol + L-Serine → CMP + H+ + Phosphatidylserine (dihexadec-9-enoyl, n-C16:1) | cytosol | 2.7.8.8 | pssA [WP_014196390_1] | -
Phosphatidylserine decarboxylase (n-C16:1) | H+ + Phosphatidylserine (dihexadec-9-enoyl, n-C16:1) → CO2 + Phosphatidylethanolamine (dihexadec-9enoyl, n-C16:1) | cytosol | 4.1.1.65 | - | -
Acylphosphatase (C16:1) | H2O + Hexadecanoyl-phosphate (n-C16:1) → 2 H+ + Hexadecenoate (n-C16:1) + Phosphate | cytosol | - | GT3570_RS02030 [WP_011229915_1] | -
Acyl-(acyl carrier protein):phosphate acyltransferase (C18:0) | H+ + Octadecanoyl-ACP (n-C18:0ACP) + Phosphate → Acyl carrier protein + Octadecanoyl-phosphate (n-C18:0) | cytosol | - | plsX [WP_011230688_1] | -
Acyl-phosphate:glycerol-3-phosphate acyltransferase (C18:0) | Glycerol 3-phosphate + Octadecanoyl-phosphate (n-C18:0) → 1-octadecanoyl-sn-glycerol 3-phosphate + H+ + Phosphate | cytosol | - | plsY [WP_011231258_1] | -
1-octadecanoyl-sn-glycerol 3-phosphate O-acyltransferase (n-C18:0) | 1-octadecanoyl-sn-glycerol 3-phosphate + Octadecanoyl-ACP (n-C18:0ACP) → Acyl carrier protein + 1,2-dioctadecanoyl-sn-glycerol 3-phosphate | cytosol | 2.3.1.51 | GT3570_RS10605 [WP_011231710_1] | -
CDP-diacylglycerol synthetase (n-C18:0) | CTP + H+ + 1,2-dioctadecanoyl-sn-glycerol 3-phosphate → CDP-1,2-dioctadecanoylglycerol + Diphosphate | cytosol | 2.7.7.41 | GT3570_RS13470 [WP_011232221_1] | -
Phosphatidylglycerol synthase (n-C18:0) | CDP-1,2-dioctadecanoylglycerol + Glycerol 3-phosphate → CMP + H+ + Phosphatidylglycerophosphate (dioctadecanoyl, n-C18:0) | cytosol | 2.7.8.5 | - | -
Phosphatidylserine syntase (n-C18:0) | CDP-1,2-dioctadecanoylglycerol + L-Serine → CMP + H+ + Phosphatidylserine (dioctadecanoyl, n-C18:0) | cytosol | 2.7.8.8 | pssA [WP_014196390_1] | -
Phosphatidylserine decarboxylase (n-C18:0) | H+ + Phosphatidylserine (dioctadecanoyl, n-C18:0) → CO2 + Phosphatidylethanolamine (dioctadecanoyl, n-C18:0) | cytosol | 4.1.1.65 | - | -
Acyl-(acyl carrier protein):phosphate acyltransferase (C18:1) | H+ + Cis-octadec-11-enoyl-[acyl-carrier protein] (n-C18:1) + Phosphate → Acyl carrier protein + Octadecanoyl-phosphate (n-C18:1) | cytosol | - | plsX [WP_011230688_1] | -
Acyl-phosphate:glycerol-3-phosphate acyltransferase (C18:1) | Glycerol 3-phosphate + Octadecanoyl-phosphate (n-C18:1) → 1-octadec-11-enoyl-sn-glycerol 3-phosphate + H+ + Phosphate | cytosol | - | plsY [WP_011231258_1] | -
1-octadec-7-enoyl-sn-glycerol 3-phosphate O-acyltransferase (n-C18:1) | 1-octadec-11-enoyl-sn-glycerol 3-phosphate + Cis-octadec-11-enoyl-[acyl-carrier protein] (n-C18:1) → Acyl carrier protein + 1,2-dioctadec-11-enoyl-sn-glycerol 3-phosphate | cytosol | 2.3.1.51 | GT3570_RS10605 [WP_011231710_1] | -
CDP-diacylglycerol synthetase (n-C18:1) | CTP + H+ + 1,2-dioctadec-11-enoyl-sn-glycerol 3-phosphate → CDP-1,2-dioctadec-11-enoylglycerol + Diphosphate | cytosol | 2.7.7.41 | GT3570_RS13470 [WP_011232221_1] | -
Phosphatidylglycerol synthase (n-C18:1) | CDP-1,2-dioctadec-11-enoylglycerol + Glycerol 3-phosphate → CMP + H+ + Phosphatidylglycerophosphate (dioctadec-11-enoyl, n-C18:1) | cytosol | 2.7.8.5 | - | -
Phosphatidylglycerol phosphate phosphatase (n-C18:1) | H2O + Phosphatidylglycerophosphate (dioctadec-11-enoyl, n-C18:1) → Phosphatidylglycerol (dioctadec-11-enoyl, n-C18:1) + Phosphate | cytosol | 3.1.3.27 | - | -
Phosphatidylserine syntase (n-C18:1) | CDP-1,2-dioctadec-11-enoylglycerol + L-Serine → CMP + H+ + Phosphatidylserine (dioctadec-11-enoyl, n-C18:1) | cytosol | 2.7.8.8 | pssA [WP_014196390_1] | -
Phosphatidylserine decarboxylase (n-C18:1) | H+ + Phosphatidylserine (dioctadec-11-enoyl, n-C18:1) → CO2 + Phosphatidylethanolamine (dioctadec-11-enoyl, n-C18:1) | cytosol | 4.1.1.65 | - | -
Phosphatidate phosphatase (n-C18:1) | H2O + 1,2-dioctadec-11-enoyl-sn-glycerol 3-phosphate → 1,2-Diacyl-sn-glycerol (dioctadec-11-enoyl, n-C18:1) + Phosphate | cytosol | - | - | -
Diacylglycerol kinase (n-C18:1) | 1,2-Diacyl-sn-glycerol (dioctadec-11-enoyl, n-C18:1) + ATP → ADP + H+ + 1,2-dioctadec-11-enoyl-sn-glycerol 3-phosphate | cytosol | - | GT3570_RS01735 [WP_011229846_1] or GT3570_RS12080 [WP_011231970_1] | -
Acylphosphatase (C18:1) | H2O + Octadecanoyl-phosphate (n-C18:1) → 2 H+ + Octadecenoate (n-C18:1) + Phosphate | cytosol | - | GT3570_RS02030 [WP_011229915_1] | -
Diacylglycerol kinase (n-C14:1) | 1,2-Diacyl-sn-glycerol (ditetradec-7-enoyl, n-C14:1) + ATP → ADP + H+ + 1,2-ditetradec-7-enoyl-sn-glycerol 3-phosphate | cytosol | - | GT3570_RS01735 [WP_011229846_1] | -
Diacylglycerol kinase (n-C16:0) | 1,2-Diacyl-sn-glycerol (dihexadecanoyl, n-C16:0) + ATP → ADP + H+ + 1,2-dihexadecanoyl-sn-glycerol 3-phosphate | cytosol | 2.7.1.107 | GT3570_RS01735 [WP_011229846_1] or GT3570_RS12080 [WP_011231970_1] | -
Diacylglycerol kinase (n-C16:1) | 1,2-Diacyl-sn-glycerol (dihexadec-9-enoyl, n-C16:1) + ATP → ADP + H+ + 1,2-dihexadec-9-enoyl-sn-glycerol 3-phosphate | cytosol | - | GT3570_RS01735 [WP_011229846_1] or GT3570_RS12080 [WP_011231970_1] | -
Diacylglycerol kinase (n-C18:0) | 1,2-Diacyl-sn-glycerol (dioctadecanoyl, n-C18:0) + ATP → ADP + H+ + 1,2-dioctadecanoyl-sn-glycerol 3-phosphate | cytosol | - | GT3570_RS01735 [WP_011229846_1] or GT3570_RS12080 [WP_011231970_1] | -
Lysophospholipase L2 (2-acylglycerophosphoethanolamine, n-C16:0) | 2-Acyl-sn-glycero-3-phosphoethanolamine (n-C16:0) + H2O → Sn-Glycero-3-phosphoethanolamine + H+ + Hexadecanoate (n-C16:0) | cytosol | 3.1.1.5 | GT3570_RS01145 [WP_062898317_1] | -
Glycerophosphodiester phosphodiesterase (Glycerophosphoethanolamine) | Sn-Glycero-3-phosphoethanolamine + H2O → Ethanolamine + Glycerol 3-phosphate + H+ | cytosol | 3.1.4.46 | WP_062898629.1 | -
Glycerol-3-phosphate acyltransferase (C12:0) | Dodecanoyl-ACP (n-C12:0ACP) + Glycerol 3-phosphate → 1-dodecanoyl-sn-glycerol 3-phosphate + Acyl carrier protein | cytosol | 2.3.1.15 | plsX [WP_011230688_1] | -
Glycerol-3-phosphate acyltransferase (C14:0) | Glycerol 3-phosphate + Myristoyl-ACP (n-C14:0ACP) → 1-tetradecanoyl-sn-glycerol 3-phosphate + Acyl carrier protein | cytosol | 2.3.1.15 | plsX [WP_011230688_1] | -
Glycerol-3-phosphate acyltransferase (C16:0) | Glycerol 3-phosphate + Palmitoyl-ACP (n-C16:0ACP) → 1-hexadecanoyl-sn-glycerol 3-phosphate + Acyl carrier protein | cytosol | 2.3.1.15 | plsX [WP_011230688_1] or plsY [WP_011231258_1] | -
Glycerol-3-phosphate acyltransferase (C16:1) | Glycerol 3-phosphate + Cis-hexadec-9-enoyl-[acyl-carrier protein] (n-C16:1) → 1-hexadec-9-enoyl-sn-glycerol 3-phosphate + Acyl carrier protein | cytosol | 2.3.1.15 | plsX [WP_011230688_1] or plsY [WP_011231258_1] | -
Glycerol-3-phosphate acyltransferase (C18:0) | Glycerol 3-phosphate + Octadecanoyl-ACP (n-C18:0ACP) → 1-octadecanoyl-sn-glycerol 3-phosphate + Acyl carrier protein | cytosol | 2.3.1.15 | plsX [WP_011230688_1] or plsY [WP_011231258_1] | -
Glycerol-3-phosphate acyltransferase (C18:1) | Glycerol 3-phosphate + Cis-octadec-11-enoyl-[acyl-carrier protein] (n-C18:1) → 1-octadec-11-enoyl-sn-glycerol 3-phosphate + Acyl carrier protein | cytosol | 2.3.1.15 | plsX [WP_011230688_1] or plsY [WP_011231258_1] | -
Glycerol-3-phosphate dehydrogenase (NAD) | Glycerol 3-phosphate + Nicotinamide adenine dinucleotide ⇌ Dihydroxyacetone phosphate + H+ + Nicotinamide adenine dinucleotide - reduced | cytosol | 1.1.1.94 | GT3570_RS10575 [WP_011231704_1] | -
Glycerol 3 phosphate dehydrogenase  menaquinone 7 | Glycerol 3-phosphate + Menaquinone 7 → Dihydroxyacetone phosphate + Menaquinol 7 | cytosol | - | GT3570_RS10250 [WP_014196173_1] | -
Lysophospholipase L2 (2-acylglycerophosphoethanolamine, n-C16:1) | 2-Acyl-sn-glycero-3-phosphoethanolamine (n-C16:1) + H2O → Sn-Glycero-3-phosphoethanolamine + H+ + Hexadecenoate (n-C16:1) | cytosol | - | - | -
Lysophospholipase L2 (2-acylglycerophosphoethanolamine, n-C18:0) | 2-Acyl-sn-glycero-3-phosphoethanolamine (n-C18:0) + H2O → Sn-Glycero-3-phosphoethanolamine + H+ + Octadecanoate (n-C18:0) | cytosol | 3.1.1.5 | GT3570_RS01145 [WP_062898317_1] | -
Lysophospholipase L2 (2-acylglycerophosphoglycerol, n-C18:1) | 2-Acyl-sn-glycero-3-phosphoglycerol (n-C18:1) + H2O → Glycerophosphoglycerol + H+ + Octadecenoate (n-C18:1) | cytosol | - | - | -
Glycerophosphodiester phosphodiesterase (Glycerophosphoglycerol) | Glycerophosphoglycerol + H2O → Glycerol + Glycerol 3-phosphate + H+ | cytosol | 3.1.4.46 | WP_062898629.1 | -
Phosphatidate phosphatase (periplasmic, n-C14:1) | H2O + 1,2-ditetradec-7-enoyl-sn-glycerol 3-phosphate → 1,2-Diacyl-sn-glycerol (ditetradec-7-enoyl, n-C14:1) + Phosphate | periplasm | - | - | -
Phosphatidate phosphatase (periplasmic, n-C16:1) | H2O + 1,2-dihexadec-9-enoyl-sn-glycerol 3-phosphate → 1,2-Diacyl-sn-glycerol (dihexadec-9-enoyl, n-C16:1) + Phosphate | periplasm | - | - | -
Phosphatidate phosphatase (periplasmic, n-C18:0) | H2O + 1,2-dioctadecanoyl-sn-glycerol 3-phosphate → 1,2-Diacyl-sn-glycerol (dioctadecanoyl, n-C18:0) + Phosphate | periplasm | - | - | -
Phosphatidylglycerol phosphate phosphatase (periplasm, n-C18:0) | H2O + Phosphatidylglycerophosphate (dioctadecanoyl, n-C18:0) → Phosphatidylglycerol (dioctadecanoyl, n-C18:0) + Phosphate | periplasm | 3.1.3.27 | - | -
Phospholipase A2 (phosphatidylglycerol, n-C18:0) (periplasm) | H2O + Phosphatidylglycerol (dioctadecanoyl, n-C18:0) → 1-Acyl-sn-glycero-3-phosphoglycerol (n-C18:0) + H+ + Octadecanoate (n-C18:0) | periplasm | - | - | -
Lysophospholipase L1 (2-acylglycerophosphoglycerol, n-C18:0) (periplasm) | 1-Acyl-sn-glycero-3-phosphoglycerol (n-C18:0) + H2O → Glycerophosphoglycerol + H+ + Octadecanoate (n-C18:0) | periplasm | - | - | -
Phospholipase A1 (phosphatidylethanolamine, n-C14:1) (periplasm) | H2O + Phosphatidylethanolamine (ditetradec-7-enoyl, n-C14:1) → 2-Acyl-sn-glycero-3-phosphoethanolamine (n-C14:1) + H+ + Tetradecenoate (n-C14:1) | periplasm | - | - | -
Phospholipase A1 (phosphatidylethanolamine, n-C16:0) (periplasm) | H2O + Phosphatidylethanolamine (dihexadecanoyl, n-C16:0) → 2-Acyl-sn-glycero-3-phosphoethanolamine (n-C16:0) + H+ + Hexadecanoate (n-C16:0) | periplasm | 3.1.1.32 | - | -
Phospholipase A1 (phosphatidylethanolamine, n-C16:1) (periplasm) | H2O + Phosphatidylethanolamine (dihexadec-9enoyl, n-C16:1) → 2-Acyl-sn-glycero-3-phosphoethanolamine (n-C16:1) + H+ + Hexadecenoate (n-C16:1) | periplasm | - | - | -
Phospholipase A1 (phosphatidylethanolamine, n-C18:0) (periplasm) | H2O + Phosphatidylethanolamine (dioctadecanoyl, n-C18:0) → 2-Acyl-sn-glycero-3-phosphoethanolamine (n-C18:0) + H+ + Octadecanoate (n-C18:0) | periplasm | 3.1.1.32 | - | -
Phospholipase A1 (phosphatidylglycerol, n-C18:1) (periplasm) | H2O + Phosphatidylglycerol (dioctadec-11-enoyl, n-C18:1) → 2-Acyl-sn-glycero-3-phosphoglycerol (n-C18:1) + H+ + Octadecenoate (n-C18:1) | periplasm | - | - | -
Phospholipase A2 (phosphatidate, n-C12:0) (periplasm) | H2O + 1,2-didodecanoyl-sn-glycerol 3-phosphate → 1-dodecanoyl-sn-glycerol 3-phosphate + Dodecanoate (n-C12:0) + H+ | periplasm | 3.1.1.4 | - | -
Lysophospholipase L1 (2-acylglycerophosphotidate, n-C12:0) (periplasm) | 1-dodecanoyl-sn-glycerol 3-phosphate + H2O → Dodecanoate (n-C12:0) + Glycerol 3-phosphate + H+ | periplasm | 3.1.1.5 | - | -
Phospholipase A2 (phosphatidate, n-C14:0) (periplasm) | H2O + 1,2-ditetradecanoyl-sn-glycerol 3-phosphate → 1-tetradecanoyl-sn-glycerol 3-phosphate + H+ + Tetradecanoate (n-C14:0) | periplasm | 3.1.1.4 | - | -
Lysophospholipase L1 (2-acylglycerophosphotidate, n-C14:0) (periplasm) | 1-tetradecanoyl-sn-glycerol 3-phosphate + H2O → Glycerol 3-phosphate + H+ + Tetradecanoate (n-C14:0) | periplasm | 3.1.1.5 | - | -
Phospholipase A2 (phosphatidate, n-C14:1) (periplasm) | H2O + 1,2-ditetradec-7-enoyl-sn-glycerol 3-phosphate → 1-tetradec-7-enoyl-sn-glycerol 3-phosphate + H+ + Tetradecenoate (n-C14:1) | periplasm | 3.1.1.4 | - | -
Lysophospholipase L1 (2-acylglycerophosphotidate, n-C14:1) (periplasm) | 1-tetradec-7-enoyl-sn-glycerol 3-phosphate + H2O → Glycerol 3-phosphate + H+ + Tetradecenoate (n-C14:1) | periplasm | 3.1.1.5 | - | -
Phospholipase A2 (phosphatidate, n-C16:0) (periplasm) | H2O + 1,2-dihexadecanoyl-sn-glycerol 3-phosphate → 1-hexadecanoyl-sn-glycerol 3-phosphate + H+ + Hexadecanoate (n-C16:0) | periplasm | 3.1.1.4 | - | -
Lysophospholipase L1 (2-acylglycerophosphotidate, n-C16:0) (periplasm) | 1-hexadecanoyl-sn-glycerol 3-phosphate + H2O → Glycerol 3-phosphate + H+ + Hexadecanoate (n-C16:0) | periplasm | 3.1.1.5 | - | -
Phospholipase A2 (phosphatidate, n-C16:1) (periplasm) | H2O + 1,2-dihexadec-9-enoyl-sn-glycerol 3-phosphate → 1-hexadec-9-enoyl-sn-glycerol 3-phosphate + H+ + Hexadecenoate (n-C16:1) | periplasm | - | - | -
Lysophospholipase L1 (2-acylglycerophosphotidate, n-C16:1) (periplasm) | 1-hexadec-9-enoyl-sn-glycerol 3-phosphate + H2O → Glycerol 3-phosphate + H+ + Hexadecenoate (n-C16:1) | periplasm | - | - | -
Phospholipase A2 (phosphatidate, n-C18:1) (periplasm) | H2O + 1,2-dioctadec-11-enoyl-sn-glycerol 3-phosphate → 1-octadec-11-enoyl-sn-glycerol 3-phosphate + H+ + Octadecenoate (n-C18:1) | periplasm | - | - | -
Lysophospholipase L1 (2-acylglycerophosphotidate, n-C18:1) (periplasm) | 1-octadec-11-enoyl-sn-glycerol 3-phosphate + H2O → Glycerol 3-phosphate + H+ + Octadecenoate (n-C18:1) | periplasm | - | - | -
Phospholipase A2 (phosphatidylethanolamine, n-C12:0) (periplasm) | H2O + Phosphatidylethanolamine (didodecanoyl, n-C12:0) → 1-Acyl-sn-glycero-3-phosphoethanolamine (n-C12:0) + Dodecanoate (n-C12:0) + H+ | periplasm | - | - | -
Lysophospholipase L1 (2-acylglycerophosphoethanolamine, n-C12:0) (periplasm) | 1-Acyl-sn-glycero-3-phosphoethanolamine (n-C12:0) + H2O → Dodecanoate (n-C12:0) + Sn-Glycero-3-phosphoethanolamine + H+ | periplasm | - | - | -
Phospholipase A2 (phosphatidylethanolamine, n-C14:0) (periplasm) | H2O + Phosphatidylethanolamine (ditetradecanoyl, n-C14:0) → 1-Acyl-sn-glycero-3-phosphoethanolamine (n-C14:0) + H+ + Tetradecanoate (n-C14:0) | periplasm | - | - | -
Lysophospholipase L1 (2-acylglycerophosphoethanolamine, n-C14:0) (periplasm) | 1-Acyl-sn-glycero-3-phosphoethanolamine (n-C14:0) + H2O → Sn-Glycero-3-phosphoethanolamine + H+ + Tetradecanoate (n-C14:0) | periplasm | - | - | -
Phospholipase A2 (phosphatidylethanolamine, n-C18:1) (periplasm) | H2O + Phosphatidylethanolamine (dioctadec-11-enoyl, n-C18:1) → 1-Acyl-sn-glycero-3-phosphoethanolamine (n-C18:1) + H+ + Octadecenoate (n-C18:1) | periplasm | - | - | -
Lysophospholipase L1 (2-acylglycerophosphoethanolamine, n-C18:1) (periplasm) | 1-Acyl-sn-glycero-3-phosphoethanolamine (n-C18:1) + H2O → Sn-Glycero-3-phosphoethanolamine + H+ + Octadecenoate (n-C18:1) | periplasm | - | - | -